Tetrahydrofolate biosynthesis in Faecalitalea cylindroides

Class: Cofactor biosynthesis. Proteins placed by automatic annotation (unreviewed entries).

Sub-pathway: 5,6,7,8-tetrahydrofolate from 7,8-dihydrofolate
Step 1 of 1: dihydrofolate reductase (EC 1.5.1.3). Genes: B5F14_01245 (A0A1Y4LYD9)
  (6S)-5,6,7,8-tetrahydrofolate + NADP(+) = 7,8-dihydrofolate + NADPH + H(+) [RHEA:15009]
